Pyrimidine metabolism in unclassified Blautia (metagenomic species pangenome msp_0558)
Subsystem of Gut microbiome atlas model msp_0558, a genome-scale metabolic model of unclassified Blautia (metagenomic species pangenome msp_0558). It holds 50 reactions.
The model file names no subsystems; reactions are grouped by the subsystem or pathway that their identifiers have in BiGG, VMH, KEGG or MetaCyc, so a group may be only a fragment of its pathway.

1. rxn00107, EC 2.7.4.6
   ATP + 2'-Deoxy-5-hydroxymethylcytidine-5'-diphosphate <=> ADP + 2'-Deoxy-5-hydroxymethylcytidine-5'-triphosphate  (cytosol)

2. ATP:nucleoside-diphosphate phosphatransferase (rxn00117), EC 2.7.4.6
   ATP + UDP <=> ADP + UTP  (cytosol)

3. UTP:cytidine 5'-phosphotransferase (rxn00368), EC 2.7.1.48
   UTP + Cytidine => UDP + CMP  (cytosol)

4. UTP:ammonia ligase(ADP-forming) (rxn00412), EC 6.3.4.2
   H2O + ATP + L-Glutamine + UTP => ADP + Phosphate + L-Glutamate + CTP + 2 H+  (cytosol)

5. ATP:nucleoside-diphosphate phosphatransferase (rxn00409), EC 2.7.4.6
   ATP + CDP <=> ADP + CTP  (cytosol)

6. UTP:uridine 5'-phosphotransferase (rxn00712), EC 2.7.1.48
   UTP + Uridine => UDP + UMP  (cytosol)

7. ATP:nucleoside-phosphate phosphotransferase (rxn00119), EC 2.7.4.4, 2.7.4.14, 2.7.4.22, 2.7.4.-
   ATP + UMP <=> ADP + UDP  (cytosol)

8. Uridine 5'-monophosphate phosphohydrolase (rxn00708), EC 3.1.3.5, 3.1.3.5
   H2O + UMP => Phosphate + H+ + Uridine  (cytosol)

9. ATP:uridine 5'-phosphotransferase (rxn00709), EC 2.7.1.48
   ATP + Uridine => ADP + UMP  (cytosol)

10. Orotidine-5'-phosphate carboxy-lyase (rxn00710), EC 4.1.1.23
   H+ + Orotidylic acid <=> CO2 + UMP  (cytosol)

11. GTP:uridine 5'-phosphotransferase (rxn00713), EC 2.7.1.48
   GTP + Uridine => GDP + UMP  (cytosol)

12. ITP:uridine 5'-phosphotransferase (rxn00715), EC 2.7.1.48
   ITP + Uridine => IDP + UMP  (cytosol)

13. Uridine:orthophosphate ribosyltransferase (rxn01366), EC 2.4.2.2, 2.4.2.3
   Phosphate + H+ + Uridine <=> Uracil + Ribose 1-phosphate  (cytosol)

14. UMP:pyrophosphate phosphoribosyltransferase (rxn00711), EC 2.4.2.9
   Uracil + PRPP => PPi + UMP  (cytosol)

15. Uracil hydro-lyase (adding D-ribose 5-phosphate) (rxn00776), EC 4.2.1.70
   Uracil + ribose-5-phosphate => H2O + Pseudouridine 5'-phosphate  (cytosol)

16. deoxyuridine:orthophosphate 2-deoxy-D-ribosyltransferase (rxn01799), EC 2.4.2.1, 2.4.2.4, 2.4.2.23, 2.4.2.2
   Phosphate + H+ + Deoxyuridine <=> Uracil + deoxyribose-1-phosphate  (cytosol)

17. dGTP:uridine 5'-phosphotransferase (rxn01370), EC 2.7.1.48
   dGTP + Uridine => UMP + dGDP  (cytosol)

18. dUTP:uridine 5'-phosphotransferase (rxn01679), EC 2.7.1.48
   Uridine + dUTP => UMP + dUDP  (cytosol)

19. ATP:nucleoside-diphosphate phosphatransferase (rxn01678), EC 2.7.4.6
   ATP + dUDP <=> ADP + dUTP  (cytosol)

20. dUTP nucleotidohydrolase (rxn01519), EC 3.6.1.19, 3.6.1.23
   H2O + dUTP => PPi + dUMP  (cytosol)

21. 5'-nucleotidase (dUMP) (rxn01521), EC 3.1.3.5, 3.1.3.5
   H2O + dUMP => Phosphate + H+ + Deoxyuridine  (cytosol)

22. ATP:deoxyuridine 5'-phosphotransferase (rxn01518), EC 2.7.1.21
   ATP + Deoxyuridine => ADP + dUMP  (cytosol)

23. dUTP:cytidine 5'-phosphotransferase (rxn01706), EC 2.7.1.48
   dUTP + Cytidine => CMP + dUDP  (cytosol)

24. Ribonucleotide reductase: UTP (rxn05236), EC 1.17.4.2
   UTP + trdrd => H2O + dUTP + trdox  (cytosol)

25. Cytidine-5'-monophosphate phosphoribo(deoxyribo)hydrolase (rxn00362), EC 3.2.2.10
   H2O + CMP <=> ribose-5-phosphate + Cytosine  (cytosol)

26. Cytidine-5'-monophosphate phosphohydrolase (rxn00363), EC 3.1.3.5, 3.1.3.5
   H2O + CMP => Phosphate + H+ + Cytidine  (cytosol)

27. ATP:cytidine 5'-phosphotransferase (rxn00365), EC 2.7.1.48
   ATP + Cytidine => ADP + CMP  (cytosol)

28. GTP:cytidine 5'-phosphotransferase (rxn00369), EC 2.7.1.48
   GTP + Cytidine => GDP + CMP  (cytosol)

29. ITP:cytidine 5'-phosphotransferase (rxn00707), EC 2.7.1.48
   ITP + Cytidine => CMP + IDP  (cytosol)

30. Cytidine aminohydrolase (rxn01368), EC 3.5.4.5
   H2O + H+ + Cytidine => NH3 + Uridine  (cytosol)

31. dGTP:cytidine 5'-phosphotransferase (rxn01510), EC 2.7.1.48
   dGTP + Cytidine => CMP + dGDP  (cytosol)

32. ATP:CMP phosphotransferase (rxn00364), EC 2.7.4.14
   ATP + CMP <=> ADP + CDP  (cytosol)

33. Carbon-dioxide:L-glutamine amido-ligase (ADP-forming, (rxn00414), EC 6.3.5.5
   H2O + 2 ATP + L-Glutamine + H2CO3 => 2 ADP + Phosphate + L-Glutamate + H+ + Carbamoylphosphate  (cytosol)

34. Carbamoyl-phosphate:L-aspartate carbamoyltransferase (rxn01018), EC 2.1.3.2
   L-Aspartate + Carbamoylphosphate => Phosphate + 2 H+ + N-Carbamoyl-L-aspartate  (cytosol)

35. (S)-Dihydroorotate amidohydrolase (rxn01465), EC 3.5.2.3
   H2O + S-Dihydroorotate <=> H+ + N-Carbamoyl-L-aspartate  (cytosol)

36. P1,P4-Bis(5'-nucleosyl)-tetraphosphate nucleotidohydrolase (rxn00714), EC 3.6.1.17
   H2O + UppppU => UTP + UMP  (cytosol)

37. (S)-Dihydroorotate:(acceptor) oxidoreductase (rxn01361), EC 1.3.1.14, 1.3.99.11, 1.3.3.2
   NADH + H+ + Orotate => NAD + S-Dihydroorotate  (cytosol)

38. Orotidine-5'-phosphate:pyrophosphate phosphoribosyltransferase (rxn01362), EC 2.4.2.10
   PRPP + Orotate => PPi + Orotidylic acid  (cytosol)

39. ATP:dTMP phosphotransferase (rxn01513), EC 2.7.4.12, 2.7.4.9
   ATP + dTMP <=> ADP + dTDP  (cytosol)

40. 5,6-Dihydrouracil amidohydrolase (rxn01626), EC 3.5.2.2
   H2O + Hydrouracil => H+ + 3-Ureidopropanoate  (cytosol)

41. N-Carbamoyl-beta-alanine amidohydrolase (rxn00654), EC 3.5.1.6
   H2O + 2 H+ + 3-Ureidopropanoate => CO2 + NH3 + beta-Alanine  (cytosol)

42. Deoxycytidine aminohydrolase (rxn01800), EC 3.5.4.14, 3.5.4.5
   H2O + H+ + Deoxycytidine => NH3 + Deoxyuridine  (cytosol)

43. 5,6-Dihydrothymine amidohydrolase (rxn02190), EC 3.5.2.2
   H2O + Dihydrothymine => H+ + 3-Ureidoisobutyrate  (cytosol)

44. 3-Ureidoisobutyrate amidohydrolase (rxn03188), EC 3.5.1.6
   H2O + 2 H+ + 3-Ureidoisobutyrate => CO2 + NH3 + 3-Aminoisobutanoate  (cytosol)

45. ATP:pseudouridine 5'-phosphotransferase (rxn02375), EC 2.7.1.83
   ATP + Pseudouridine => ADP + Pseudouridine 5'-phosphate  (cytosol)

46. 2',3'-Cyclic UMP 3'-nucleotidohydrolase (rxn02522), EC 3.1.4.16
   H2O + 2',3'-Cyclic UMP => 3'-UMP  (cytosol)

47. Uridine 3'-monophosphate phosphohydrolase (rxn01367), EC 3.1.3.6
   H2O + 3'-UMP => Phosphate + H+ + Uridine  (cytosol)

48. 2',3'-Cyclic CMP 3'-nucleotidohydrolase (rxn02762), EC 3.1.4.16
   H2O + 2',3'-Cyclic CMP => 3'-CMP  (cytosol)

49. Cytidine 3'-phosphate phosphohydrolase (rxn01704), EC 3.1.3.6
   H2O + 3'-CMP => Phosphate + H+ + Cytidine  (cytosol)

50. TRDR (rxn05289), EC 1.6.4.5, 1.8.1.9
   NADP + trdrd => NADPH + H+ + trdox  (cytosol)